Organism: Mus musculus (translated from human by orthology)

Regulation collected from pathway and interaction resources:
- Birc2 (Baculoviral IAP repeat-containing protein 2) inhibits [this gene product] [SIGNOR; PMID 26668314]
- Egfr (Epidermal growth factor receptor) inhibits [this gene product] [KEGG, SPIKE; PMID 17145710]
- Myc (Myc proto-oncogene protein) activates [this gene product] [SPIKE; PMID 17093053]
- Ppm1h (Protein phosphatase 1H) acts on [this gene product] [DEPOD; PMID 18059182]
- Signalling regulators without a cited paper, each inhibits [this gene product]: Fer, Fyn, Met, Slk, Synm, Yes1 [KEGG]
- Signalling regulators without a cited paper, each activates [this gene product]: Hrc, Ptk2, Ptpn6, Ptprj, Rad21 [KEGG]
- Esr1 (Estrogen receptor) regulates transcription of [this gene product] [HTRIdb; PMID 18414489]
- Transcription factors without a cited paper, each regulates transcription of [this gene product]: E2f4 [PAZAR, RegNetwork, TRED, DoRothEA confidence A]
- Binding partners, no direction known: Cftr [HINT, SPIKE; PMID 17110338, 29924966, 17145710]; Hnrnpl [HPRD, SPIKE; PMID 16169070]; Kpna6 [HPRD, SPIKE; PMID 10523667, 16713569]; Mapk6 [SPIKE; PMID 20936779]; Ppp5c [HPRD, SPIKE; PMID 16169070]; Ran [HPRD, SPIKE; PMID 9323134, 17145710]; Rpl22 [HPRD, SPIKE; PMID 16169070]; Ywhag [DOMINO, HPRD, SPIKE; PMID 15324660]

Target: Cse1l
Identifier: Q9ERK4
Protein name: Exportin-2